Path2Models BMID000000142134: Fatty acid biosynthesis
Organism: Paracoccidioides brasiliensis (strain ATCC MYA-826 / Pb01)
45 reactions and 13 genes.
The model assigns no subsystems; reactions are grouped by the KEGG pathway of their KEGG reaction, so a group may be only a fragment of its pathway. Arrows are two-way because the pipeline did not curate directions.

1. R07763 (MNXR192_i), EC 1.1.1.100
   H(+) + 3-Oxostearoyl-[acp] + NADPH ⇌ 3-Hydroxyoctadecanoyl-[acp] + NADP(+)  (intracellular)
   Genes: PAAG_01870 or PAAG_05376 or PAAG_03693

2. R07764 (MNXR148_i), EC 4.2.1.134
   H2O + (2E)-Octadecenoyl-[acp] ⇌ 3-Hydroxyoctadecanoyl-[acp]  (intracellular)
   Genes: PAAG_08221

3. (3R)-3-Hydroxypalmitoyl-[acyl-carrier-protein]:NADP+ oxidoreductase (MNXR190_i), EC 1.1.1.100, 2.3.1.85, 2.3.1.86
   H(+) + 3-oxopalmitoyl-[acyl-carrier protein] + NADPH ⇌ (3R)-3-Hydroxypalmitoyl-[acyl-carrier protein] + NADP(+)  (intracellular)
   Genes: PAAG_01870 or PAAG_05376 or PAAG_01525

4. (3R)-3-Hydroxypalmitoyl-[acyl-carrier-protein] hydro-lyase (MNXR146_i), EC 2.3.1.85, 2.3.1.86, 4.2.1.59, 4.2.1.61
   H2O + trans-Hexadec-2-enoyl-[acp] ⇌ (3R)-3-Hydroxypalmitoyl-[acyl-carrier protein]  (intracellular)
   Genes: PAAG_01524

5. (3R)-3-Hydroxytetradecanoyl-[acyl-carrier-protein]:NADP+ oxidoreductase (MNXR188_i), EC 1.1.1.100, 2.3.1.85, 2.3.1.86
   H(+) + 3-Oxotetradecanoyl-[acp] + NADPH ⇌ (3R)-3-Hydroxytetradecanoyl-[acyl-carrier protein] + NADP(+)  (intracellular)
   Genes: PAAG_01870 or PAAG_05376 or PAAG_01525

6. (3R)-3-Hydroxypalmitoyl-[acyl-carrier-protein] hydro-lyase (MNXR144_i), EC 2.3.1.85, 2.3.1.86, 4.2.1.59, 4.2.1.61
   H2O + trans-Tetradec-2-enoyl-[acp] ⇌ (3R)-3-Hydroxytetradecanoyl-[acyl-carrier protein]  (intracellular)
   Genes: PAAG_01524

7. (3R)-3-Hydroxydodecanoyl-[acyl-carrier-protein]:NADP+ oxidoreductase (MNXR186_i), EC 1.1.1.100, 2.3.1.85, 2.3.1.86
   H(+) + 3-Oxododecanoyl-[acp] + NADPH ⇌ (R)-3-Hydroxydodecanoyl-[acp] + NADP(+)  (intracellular)
   Genes: PAAG_01870 or PAAG_05376 or PAAG_01525

8. (3R)-3-Hydroxybutanoyl-[acyl-carrier-protein] hydro-lyase (MNXR142_i), EC 2.3.1.85, 2.3.1.86, 4.2.1.58, 4.2.1.59, 4.2.1.60, 4.2.1.61
   H2O + trans-Dodec-2-enoyl-[acp] ⇌ (R)-3-Hydroxydodecanoyl-[acp]  (intracellular)
   Genes: PAAG_01524

9. (3R)-3-Hydroxydecanoyl-[acyl-carrier-protein]:NADP+ oxidoreductase (MNXR185_i), EC 1.1.1.100, 2.3.1.85, 2.3.1.86
   H(+) + 3-Oxodecanoyl-[acp] + NADPH ⇌ (3R)-3-Hydroxydecanoyl-[acyl-carrier protein] + NADP(+)  (intracellular)
   Genes: PAAG_01870 or PAAG_05376 or PAAG_01525

10. (3R)-3-Hydroxybutanoyl-[acyl-carrier-protein] hydro-lyase (MNXR141_i), EC 2.3.1.85, 2.3.1.86, 4.2.1.58, 4.2.1.59, 4.2.1.60, 4.2.1.61
   H2O + trans-Dec-2-enoyl-[acp] ⇌ (3R)-3-Hydroxydecanoyl-[acyl-carrier protein]  (intracellular)
   Genes: PAAG_01524

11. (3R)-3-Hydroxyoctanoyl-[acyl-carrier-protein]:NADP+ oxidoreductase (MNXR196_i), EC 1.1.1.100, 2.3.1.85, 2.3.1.86
   H(+) + 3-Oxooctanoyl-[acp] + NADPH ⇌ (3R)-3-Hydroxyoctanoyl-[acyl-carrier protein] + NADP(+)  (intracellular)
   Genes: PAAG_01870 or PAAG_05376 or PAAG_01525

12. (3R)-3-Hydroxybutanoyl-[acyl-carrier-protein] hydro-lyase (MNXR152_i), EC 2.3.1.85, 2.3.1.86, 4.2.1.58, 4.2.1.59, 4.2.1.61
   H2O + trans-Oct-2-enoyl-[acp] ⇌ (3R)-3-Hydroxyoctanoyl-[acyl-carrier protein]  (intracellular)
   Genes: PAAG_01524

13. (3R)-3-Hydroxyhexanoyl-[acyl-carrier-protein]:NADP+ oxidoreductase (MNXR195_i), EC 1.1.1.100, 2.3.1.85, 2.3.1.86
   H(+) + 3-Oxohexanoyl-[acp] + NADPH ⇌ (R)-3-Hydroxyhexanoyl-[acp] + NADP(+)  (intracellular)
   Genes: PAAG_01870 or PAAG_05376 or PAAG_01525

14. (3R)-3-Hydroxybutanoyl-[acyl-carrier-protein] hydro-lyase (MNXR151_i), EC 2.3.1.85, 2.3.1.86, 4.2.1.58, 4.2.1.59
   H2O + trans-Hex-2-enoyl-[acp] ⇌ (R)-3-Hydroxyhexanoyl-[acp]  (intracellular)
   Genes: PAAG_01524

15. (3R)-3-Hydroxybutanoyl-[acyl-carrier protein]:NADP+ oxidoreductase (MNXR15709_i), EC 1.1.1.100, 2.3.1.85, 2.3.1.86
   H(+) + acetoacetyl-[acyl-carrier protein] + NADPH ⇌ NADP(+) + (3R)-3-Hydroxybutanoyl-[acyl-carrier protein]  (intracellular)
   Genes: PAAG_01870 or PAAG_05376 or PAAG_01525

16. (3R)-3-Hydroxybutanoyl-[acyl-carrier-protein] hydro-lyase (MNXR7646_i), EC 4.2.1.58, 4.2.1.59
   H2O + But-2-enoyl-[acyl-carrier protein] ⇌ (3R)-3-Hydroxybutanoyl-[acyl-carrier protein]  (intracellular)
   Genes: PAAG_01524

17. Hexadecanoyl-[acyl-carrier protein:malonyl-CoA C-acyltransferase(decarboxylating, oxoacyl- and enoyl-reducing and thioester-hydrolysing) (MNXR1836_i), EC 1.3.1.10, 2.3.1.85
   H(+) + trans-Hexadec-2-enoyl-[acp] + NADPH ⇌ NADP(+) + palmitoyl-[acyl-carrier protein]  (intracellular)
   Genes: PAAG_01524

18. Hexadecanoyl-[acyl-carrier protein]:malonyl-CoA C-acyltransferase(decarboxylating, oxoacyl- and enoyl-reducing) (MNXR1835_i), EC 1.3.1.9, 2.3.1.86
   H(+) + NADH(2-) + trans-Hexadec-2-enoyl-[acp] ⇌ NAD(+) + palmitoyl-[acyl-carrier protein]  (intracellular)
   Genes: PAAG_01524

19. Oleoyl-[acyl-carrier protein] hydrolase (MNXR26748_i), EC 2.3.1.85, 3.1.2.14
   H2O + palmitoyl-[acyl-carrier protein] ⇌ H(+) + palmitate + holo-[acyl-carrier protein]  (intracellular)
   Genes: PAAG_01524

20. Tetradecanoyl-[acyl-carrier protein]:malonyl-[acyl-carrier-protein] C-acyltransferase (decarboxylating) (MNXR36129_i), EC 2.3.1.179, 2.3.1.180, 2.3.1.41, 2.3.1.85, 2.3.1.86
   CO(2) + 3-oxopalmitoyl-[acyl-carrier protein] + holo-[acyl-carrier protein] ⇌ carboxyacetyl-[acyl-carrier protein] + myristoyl-[acyl-carrier protein]  (intracellular)
   Genes: PAAG_01525

21. dodecanoyl-[acyl-carrier-protein]:malonyl-[acyl-carrier-protein] C-acyltransferase (decarboxylating) (MNXR54913_i), EC 2.3.1.179, 2.3.1.180, 2.3.1.41, 2.3.1.85, 2.3.1.86
   CO(2) + 3-Oxotetradecanoyl-[acp] + holo-[acyl-carrier protein] ⇌ carboxyacetyl-[acyl-carrier protein] + a dodecanoyl-[acp]  (intracellular)
   Genes: PAAG_01525

22. Dodecanoyl-[acyl-carrier protein]:malonyl-CoA C-acyltransferase(decarboxylating, oxoacyl- and enoyl-reducing) (MNXR55308_i), EC 1.3.1.9, 2.3.1.86
   H(+) + NADH(2-) + trans-Dodec-2-enoyl-[acp] ⇌ a dodecanoyl-[acp] + NAD(+)  (intracellular)
   Genes: PAAG_01524

23. Dodecanoyl-[acyl-carrier protein]: malonyl-CoA C-acyltransferase(decarboxylating, oxoacyl- and enoyl-reducing and thioester-hydrolysing) (MNXR55309_i), EC 1.3.1.10, 2.3.1.85
   H(+) + trans-Dodec-2-enoyl-[acp] + NADPH ⇌ NADP(+) + a dodecanoyl-[acp]  (intracellular)
   Genes: PAAG_01524

24. Tetradecanoyl-[acyl-carrier protein]:malonyl-CoA C-acyltransferase(decarboxylating, oxoacyl- and enoyl-reducing and thioester-hydrolysing) (MNXR1832_i), EC 1.3.1.10, 2.3.1.85
   H(+) + trans-Tetradec-2-enoyl-[acp] + NADPH ⇌ NADP(+) + myristoyl-[acyl-carrier protein]  (intracellular)
   Genes: PAAG_01524

25. Tetradecanoyl-[acyl-carrier protein]:malonyl-CoA C-acyltransferase(decarboxylating, oxoacyl- and enoyl-reducing) (MNXR1831_i), EC 1.3.1.9, 2.3.1.86
   H(+) + NADH(2-) + trans-Tetradec-2-enoyl-[acp] ⇌ myristoyl-[acyl-carrier protein] + NAD(+)  (intracellular)
   Genes: PAAG_01524

26. Decanoyl-[acyl-carrier protein]:malonyl-CoA C-acyltransferase(decarboxylating, oxoacyl- and enoyl-reducing) (MNXR1825_i), EC 1.3.1.9, 2.3.1.86
   H(+) + NADH(2-) + trans-Dec-2-enoyl-[acp] ⇌ decanoyl-[acyl-carrier protein] + NAD(+)  (intracellular)
   Genes: PAAG_01524

27. Decanoyl-[acyl-carrier protein]:malonyl-[acyl-carrier-protein] C-acyltransferase (decarboxylating) (MNXR36128_i), EC 2.3.1.179, 2.3.1.180, 2.3.1.41, 2.3.1.85, 2.3.1.86
   CO(2) + 3-Oxododecanoyl-[acp] + holo-[acyl-carrier protein] ⇌ decanoyl-[acyl-carrier protein] + carboxyacetyl-[acyl-carrier protein]  (intracellular)
   Genes: PAAG_01525

28. Decanoyl-[acyl-carrier protein]:malonyl-CoA C-acyltransferase(decarboxylating, oxoacyl- and enoyl-reducing and thioester-hydrolysing) (MNXR1826_i), EC 1.3.1.10, 2.3.1.85
   H(+) + trans-Dec-2-enoyl-[acp] + NADPH ⇌ decanoyl-[acyl-carrier protein] + NADP(+)  (intracellular)
   Genes: PAAG_01524

29. Octanoyl-[acyl-carrier protein]:malonyl-CoA C-acyltransferase(decarboxylating, oxoacyl- and enoyl-reducing and thioester-hydrolysing) (MNXR1848_i), EC 1.3.1.10, 2.3.1.85
   H(+) + trans-Oct-2-enoyl-[acp] + NADPH ⇌ NADP(+) + octanoyl-[acyl-carrier protein]  (intracellular)
   Genes: PAAG_01524

30. Hexanoyl-[acyl-carrier protein]:oxoacyl- and enoyl-reducing and thioester-hydrolysing) (MNXR1846_i), EC 1.3.1.10, 2.3.1.85
   H(+) + trans-Hex-2-enoyl-[acp] + NADPH ⇌ Hexanoyl-[acp] + NADP(+)  (intracellular)
   Genes: PAAG_01524

31. hexanoyl-[acyl-carrier protein]:malonyl-[acyl-carrier-protein] C-acyltransferase (decarboxylating) (MNXR36126_i), EC 2.3.1.179, 2.3.1.180, 2.3.1.41, 2.3.1.85, 2.3.1.86
   CO(2) + 3-Oxooctanoyl-[acp] + holo-[acyl-carrier protein] ⇌ carboxyacetyl-[acyl-carrier protein] + Hexanoyl-[acp]  (intracellular)
   Genes: PAAG_01525

32. Hexanoyl-[acyl-carrier protein]:malonyl-CoA C-acyltransferase(decarboxylating, oxoacyl- and enoyl-reducing) (MNXR1845_i), EC 1.3.1.9, 2.3.1.86
   H(+) + NADH(2-) + trans-Hex-2-enoyl-[acp] ⇌ Hexanoyl-[acp] + NAD(+)  (intracellular)
   Genes: PAAG_01524

33. Octanoyl-[acyl-carrier protein]:malonyl-CoA C-acyltransferase(decarboxylating, oxoacyl- and enoyl-reducing) (MNXR1847_i), EC 1.3.1.9, 2.3.1.86
   H(+) + NADH(2-) + trans-Oct-2-enoyl-[acp] ⇌ NAD(+) + octanoyl-[acyl-carrier protein]  (intracellular)
   Genes: PAAG_01524

34. Butyryl-[acyl-carrier protein]:malonyl-CoA C-acyltransferase(decarboxylating, oxoacyl- and enoyl-reducing) (MNXR1843_i), EC 1.3.1.9, 2.3.1.86
   H(+) + NADH(2-) + But-2-enoyl-[acyl-carrier protein] ⇌ Butyryl-[acp] + NAD(+)  (intracellular)
   Genes: PAAG_01524

35. butyryl-[acyl-carrier protein]:malonyl-[acyl-carrier-protein] C-acyltransferase (decarboxylating) (MNXR36125_i), EC 2.3.1.179, 2.3.1.180, 2.3.1.41, 2.3.1.85, 2.3.1.86
   CO(2) + 3-Oxohexanoyl-[acp] + holo-[acyl-carrier protein] ⇌ carboxyacetyl-[acyl-carrier protein] + Butyryl-[acp]  (intracellular)
   Genes: PAAG_01525

36. Butyryl-[acyl-carrier protein]:malonyl-CoA C-acyltransferase(decarboxylating, oxoacyl- and enoyl-reducing and thioester-hydrolysing) (MNXR1844_i), EC 1.3.1.10
   H(+) + But-2-enoyl-[acyl-carrier protein] + NADPH ⇌ Butyryl-[acp] + NADP(+)  (intracellular)
   Genes: PAAG_01524

37. Octanoyl-[acyl-carrier protein]:malonyl-[acyl-carrier-protein] C-acyltransferase (decarboxylating) (MNXR36127_i), EC 2.3.1.179, 2.3.1.180, 2.3.1.41, 2.3.1.85, 2.3.1.86
   CO(2) + 3-Oxodecanoyl-[acp] + holo-[acyl-carrier protein] ⇌ carboxyacetyl-[acyl-carrier protein] + octanoyl-[acyl-carrier protein]  (intracellular)
   Genes: PAAG_01525

38. Acyl-[acyl-carrier-protein]:malonyl-[acyl-carrier-protein] C-acyltransferase (decarboxylating) (MNXR36022_i), EC 2.3.1.179, 2.3.1.180, 2.3.1.41, 2.3.1.85, 2.3.1.86
   acetyl-[acyl-carrier protein] + carboxyacetyl-[acyl-carrier protein] ⇌ acetoacetyl-[acyl-carrier protein] + CO(2) + holo-[acyl-carrier protein]  (intracellular)
   Genes: PAAG_01525

39. Malonyl-CoA:[acyl-carrier-protein] S-malonyltransferase (MNXR35619_i), EC 2.3.1.0, 2.3.1.39, 2.3.1.85, 2.3.1.86
   CoA + carboxyacetyl-[acyl-carrier protein] ⇌ malonyl-CoA(5-) + holo-[acyl-carrier protein]  (intracellular)
   Genes: PAAG_07502 or PAAG_01524

40. acetyl-CoA:[acyl-carrier-protein] S-acetyltransferase (MNXR35617_i), EC 2.3.1.179, 2.3.1.180, 2.3.1.38, 2.3.1.41, 2.3.1.85, 2.3.1.86
   CoA + acetyl-[acyl-carrier protein] ⇌ acetyl-CoA(4-) + holo-[acyl-carrier protein]  (intracellular)
   Genes: PAAG_01524

41. R07762 (MNXR36453_i), EC 2.3.1.179, 2.3.1.199, 2.3.1.41
   CO(2) + 3-Oxostearoyl-[acp] + holo-[acyl-carrier protein] ⇌ carboxyacetyl-[acyl-carrier protein] + palmitoyl-[acyl-carrier protein]  (intracellular)
   Genes: PAAG_07247

42. Acetyl-CoA:carbon-dioxide ligase (ADP-forming) (MNXR358_i), EC 6.4.1.2
   H(+) + malonyl-CoA(5-) + ADP + phosphate ⇌ acetyl-CoA(4-) + ATP + bicarbonate  (intracellular)
   Genes: PAAG_08731

43. R07765 (MNXR1839_i), EC 1.3.1.93
   H(+) + NADH(2-) + (2E)-Octadecenoyl-[acp] ⇌ Octadecanoyl-[acyl-carrier protein] + NAD(+)  (intracellular)
   Genes: PAAG_02630

44. Acyl-[acyl-carrier-protein],hydrogen-donor:oxygen oxidoreductase (MNXR59480_i), EC 1.14.19.2
   Oleoyl-[acyl-carrier protein] + 2 H2O + an oxidized electron acceptor ⇌ Octadecanoyl-[acyl-carrier protein] + AH2 + dioxygen  (intracellular)
   Genes: PAAG_03722

45. Palmitate:CoA ligase (AMP-forming) (MNXR2003_i), EC 6.2.1.12, 6.2.1.3
   diphosphate(3-) + AMP + palmitoyl-CoA ⇌ palmitate + CoA + ATP  (intracellular)
   Genes: PAAG_01336 or PAAG_08052

Genes: PAAG_01870, PAAG_05376, PAAG_03693, PAAG_01524, PAAG_01525, PAAG_07502, PAAG_01336, PAAG_08052, PAAG_08731, PAAG_07247, PAAG_08221, PAAG_02630, PAAG_03722